(R)-pantothenate biosynthesis in Planobispora longispora

Class: Cofactor biosynthesis. Proteins placed by automatic annotation (unreviewed entries).

Sub-pathway: (R)-pantoate from 3-methyl-2-oxobutanoate
Step 1 of 2: 3-methyl-2-oxobutanoate hydroxymethyltransferase (EC 2.1.2.11). Genes: panB (Plo01_61980, A0A8J3RRA6)
  (6R)-5,10-methylene-5,6,7,8-tetrahydrofolate + 3-methyl-2-oxobutanoate + H2O = 2-dehydropantoate + (6S)-5,6,7,8-tetrahydrofolate [RHEA:11824]

Sub-pathway: beta-alanine from L-aspartate
Step 1 of 1: aspartate 1-decarboxylase (EC 4.1.1.11). Genes: panD (Plo01_19920, A0A8J3RII1)
  L-aspartate + H(+) = beta-alanine + CO2 [RHEA:19497]

Sub-pathway: (R)-pantothenate from (R)-pantoate and beta-alanine
Step 1 of 1: pantoate--beta-alanine ligase (AMP-forming) (EC 6.3.2.1). Genes: panC (Plo01_19910, A0A8J3RH17)
  (R)-pantoate + beta-alanine + ATP = (R)-pantothenate + AMP + diphosphate + H(+) [RHEA:10912]
